Menaquinone biosynthesis in Nocardioides immobilis

Class: Quinol/quinone metabolism. Proteins placed by automatic annotation (unreviewed entries).

Sub-pathway: menaquinol from 1,4-dihydroxy-2-naphthoate
Step 1 of 2: 1,4-dihydroxy-2-naphthoate polyprenyltransferase (EC 2.5.1.74). Genes: menA (D0Z08_12620, A0A417Y1R5)
  an all-trans-polyprenyl diphosphate + 1,4-dihydroxy-2-naphthoate + H(+) = a 2-demethylmenaquinol + CO2 + diphosphate [RHEA:26478]
Step 2 of 2: demethylmenaquinone methyltransferase (EC 2.1.1.163). Genes: menG (D0Z08_12530, A0A417Y1R7)
  a 2-demethylmenaquinol + S-adenosyl-L-methionine = a menaquinol + S-adenosyl-L-homocysteine + H(+) [RHEA:42640]

Not placed at a step:
Member: o-succinylbenzoate synthase (EC 4.2.1.113). Genes: menC (D0Z08_12600, A0A417Y1Y5)
  (1R,6R)-6-hydroxy-2-succinyl-cyclohexa-2,4-diene-1-carboxylate = 2-succinylbenzoate + H2O [RHEA:10196]
Member: 2-succinyl-5-enolpyruvyl-6-hydroxy-3-cyclohexene-1-carboxylic-acid synthase (EC 2.2.1.9). Genes: menD (D0Z08_12595, A0A417Y240)
  isochorismate + 2-oxoglutarate + H(+) = 5-enolpyruvoyl-6-hydroxy-2-succinyl-cyclohex-3-ene-1-carboxylate + CO2 [RHEA:25593]
Member: 1,4-dihydroxy-2-naphthoyl-CoA synthase (EC 4.1.3.36). Genes: menB (D0Z08_26605, A0A417XU26)
  2-succinylbenzoyl-CoA + H(+) = 1,4-dihydroxy-2-naphthoyl-CoA + H2O [RHEA:26562]
